Pathway: Human immunodeficiency virus 1 infection - Phyllostomus discolor (pale spear-nosed bat)
KEGG pathway pdic05170
Organism: Phyllostomus discolor (pale spear-nosed bat) (Eukaryotes > Animals > Mammals > Chiroptera)
Derived from the reference map by orthology, which does not show that the pathway is active here.
Class: Human Diseases > Infectious disease: viral

[Interactions and regulation (reference wiring, genes placed by orthology)]
  Key: -> activation, -| inhibition, => induced expression, =| repressed expression, --- binding, -+- dissociation, ..> indirect effect, -/- lost interaction, ... state change.
  BTRC group (BTRC, FBXW11, SKP1, CUL1, RBX1, 114508802 [SKP1]) -| CD4 (ubiquitination)
  CXCR4 -> GNAI3 group (GNAI3, GNAI2, GNAI1, GNAO1); GNAQ/GNA11; GNB1 group (GNB1, GNB2, GNB3, GNB4, GNB5, GNG2, GNG3, GNG4, GNG5, GNG7, GNG8, GNG10, GNG11, GNG12, GNG14, GNG13, GNGT1, GNGT2, 114491310 [GNG5], 114503330 [GNG5], 114503354 [GNG5], 114509205 [GNG5], 118501090 [GNG10])
  CXCR4 -> TNF (indirect effect)
  GNAI3 group -> PIK3CA group (PIK3CA, PIK3CD, PIK3CB, PIK3R3, PIK3R1, PIK3R2)
  PIK3CA group -> PTK2; HRAS/KRAS/NRAS
  PIK3CA group -> Phosphatidylinositol-3,4,5-trisphosphate
  Phosphatidylinositol-3,4,5-trisphosphate -> AKT1/AKT2/AKT3
  AKT1/AKT2/AKT3 -| BAD (phosphorylation)
  AKT1/AKT2/AKT3 -> MTOR; NFKB1/RELA (indirect effect)
  MTOR -> RPS6KB2/RPS6KB1 (phosphorylation)
  NFKB1/RELA -> FOS/JUN (indirect effect)
  PTK2 -> PTK2B
  PTK2B --- PXN; CRK/CRKL
  HRAS/KRAS/NRAS -> RAF1
  RAF1 -> MAP2K1/MAP2K2 (phosphorylation)
  MAP2K1/MAP2K2 -> MAPK3/MAPK1 (phosphorylation)
  GNAQ/GNA11 -> PLCG1/PLCG2
  PLCG1/PLCG2 -> D-myo-Inositol 1,4,5-trisphosphate; Diacylglycerol
  Diacylglycerol -> PRKCA/PRKCB/PRKCG (indirect effect)
  D-myo-Inositol 1,4,5-trisphosphate -> ITPR1/ITPR2/ITPR3
  TNF -> TNFRSF1B
  TNFRSF1B -| BCL2L1 (indirect effect)
  GNB1 group -> RAC1/RAC2/RAC3
  RAC1/RAC2/RAC3 -> PAK1 group (PAK1, PAK2, PAK3, PAK4, PAK5, PAK6, 114505396 [PAK1])
  PAK1 group -> LIMK1/LIMK2
  LIMK1/LIMK2 -> CFL2 group (CFL2, CFL1, 114505542 [CFL], 114505677 [CFL])
  114501604 [CCR5] -> GNAI3 group; GNAQ/GNA11; GNB1 group
  114501604 [CCR5] -> TNF (indirect effect)
  Calcium cation -> CALM1 group (CALM1, CALML4, CALML6, CALM2, CALM3, 114492868 [CALM], 114493421 [CALM], 114497344 [CALM], 114501791 [CALM], 114511912 [CALM], 114513363 [CALM]); PRKCA/PRKCB/PRKCG
  CALM1 group --- PPP3CA group (PPP3CA, PPP3CB, PPP3CC, PPP3R1, PPP3R2)
  PPP3CA group -> NFATC1 group (NFATC1, NFATC2, NFATC3, NFATC4) (dephosphorylation)
  TLR2 -> MYD88
  MYD88 -> the complex of IRAK1 + IRAK4
  the complex of IRAK1 + IRAK4 -> TRAF6
  TRAF6 -> the complex of MAP3K7 + TAB1 + TAB2
  the complex of MAP3K7 + TAB1 + TAB2 -> CHUK/IKBKB/IKBKG
  the complex of MAP3K7 + TAB1 + TAB2 -> MAPK3/MAPK1; MAPK14 group (MAPK14, MAPK13, MAPK12, MAPK11); MAPK10/MAPK8/MAPK9 (indirect effect)
  MAPK14 group -> FOS/JUN
  FOS/JUN => TNF
  TLR4 -> MYD88
  NFKB1/RELA => 114490401 [IFNA] group (114490401 [IFNA], 114490854 [IFNA], 114502765 [IFNA], 114502773 [IFNA], 114503306 [IFNA]); IFNB1; TNF
  CGAS -> Cyclic GMP-AMP
  Cyclic GMP-AMP -> STING1
  STING1 -> TBK1
  TBK1 -> IRF3 (phosphorylation)
  IRF3 => 114490401 [IFNA] group; IFNB1; 114488392 [APOBEC3]/114513938 [APOBEC3]/118498588 [APOBEC3]; SAMHD1; 114500409 [TRIM5]; BST2
  TNF -> TNFRSF1A
  TNFRSF1A -> the complex of RIPK1 + TRADD + TRAF5; the complex of FADD + TRADD
  the complex of FADD + TRADD -> CASP8
  CASP8 -> CASP3; BID
  BID -> BAX; BAK1
  BAK1 -> 114499664 [CYC] group (114499664 [CYC], 114506519 [CYC], 114506811 [CYC], 114508100 [CYC])
  114499664 [CYC] group -> CASP9
  CASP9 -> CASP3
  BAX -> 114499664 [CYC] group
  the complex of RIPK1 + TRADD + TRAF5 + TRAF2 -> CHUK/IKBKB/IKBKG; MAP2K3/MAP2K6; MAP2K7
  MAP2K7 -> MAPK10/MAPK8/MAPK9 (phosphorylation)
  MAPK10/MAPK8/MAPK9 -> FOS/JUN
  MAP2K3/MAP2K6 -> MAPK14 group (phosphorylation)
  FASLG -> FAS
  FAS -> the complex of FADD + TRADD
  BAD -| BCL2
  BCL2 -| BAX; BAK1
  the complex of CUL4B/CUL4A + DDB1 + DCAF1 -> ATM/ATR (indirect effect)
  ATM/ATR -> CHEK1 (phosphorylation)
  CHEK1 -> WEE1/WEE2 (phosphorylation)
  CHEK1 -| CDC25C (phosphorylation)
  CDC25C -> CDK1 (dephosphorylation)
  WEE1/WEE2 -| CDK1 (phosphorylation)
  CD3E group (CD3E, CD3G, CD3D, CD247) -| FASLG (indirect effect)
  the complex of TAP1/TAP2 + TAPBP --- the complex of PDIA3 + CALR
  the complex of PDIA3 + CALR --- 114489982 [MHC1] group (114489982 [MHC1], 114490215 [MHC1], 114493833 [MHC1], 114493857 [MHC1], 114493871 [MHC1], 114493931 [MHC1], 114493932 [MHC1], 114494996 [MHC1], 114509744 [MHC1], 114510722 [MHC1], 114510724 [MHC1], 114510729 [MHC1], 114510738 [MHC1], 114510739 [MHC1], 114510746 [MHC1], 114510749 [MHC1], 114510755 [MHC1], 114510758 [MHC1], 114510761 [MHC1], 114510764 [MHC1], 114510766 [MHC1], 114510783 [MHC1], 114510788 [MHC1], 114510832 [MHC1], 114510833 [MHC1], 114510835 [MHC1], 114510837 [MHC1], 114510838 [MHC1], 114510840 [MHC1], 114510842 [MHC1], 114510843 [MHC1], 114510844 [MHC1], 114510850 [MHC1], 114510923 [MHC1], 114510968 [MHC1])
  114489982 [MHC1] group --- B2M
  114489982 [MHC1] group ... 114489982 [MHC1] group
  114489982 [MHC1] group --- AP1B1 group (AP1B1, AP1G1, AP1G2, AP1M1, AP1M2, AP1S1, AP1S2, AP1S3)
  the complex of ELOB + CUL5 + ELOC/114498733 [ELOC] + RNF7/114493325 [RBX2] -> 114488392 [APOBEC3]/114513938 [APOBEC3]/118498588 [APOBEC3] (ubiquitination)

[Genes]
  PIK3CA (114490993): LOW QUALITY PROTEIN: phosphatidylinositol 4,5-bisphosphate 3-kinase catalytic subunit alpha isoform [K00922; EC 2.7.1.153]
  PIK3CD (114497407): phosphatidylinositol 4,5-bisphosphate 3-kinase catalytic subunit delta isoform isoform X1 [K00922; EC 2.7.1.153]
  PIK3CB (114501452): phosphatidylinositol 4,5-bisphosphate 3-kinase catalytic subunit beta isoform isoform X1 [K00922; EC 2.7.1.153]
  PLCG1 (114506303): LOW QUALITY PROTEIN: 1-phosphatidylinositol 4,5-bisphosphate phosphodiesterase gamma-1 [K01116; EC 3.1.4.11]
  CDK1 (114497809): cyclin-dependent kinase 1 [K02087; EC 2.7.11.22, 2.7.11.23]
  BAD (114499526): bcl2-associated agonist of cell death isoform X2 [K02158]
  BAX (114510992): apoptosis regulator BAX isoform X1 [K02159]
  BCL2 (114507071): apoptosis regulator Bcl-2 [K02161]
  CALM1 (114492575): calmodulin-1 isoform X2 [K02183]
  114492868: calmodulin-like protein 3 [K02183]
  CALML4 (114492882): calmodulin-like protein 4 isoform X5 [K02183]
  114493421: calmodulin-like [K02183]
  CALML6 (114496832): calmodulin-like protein 6 isoform X1 [K02183]
  114497344: calmodulin-1-like [K02183]
  CALM2 (114499227): calmodulin-2 [K02183]
  114501791: calmodulin-alpha-like [K02183]
  CALM3 (114511152): calmodulin-3 [K02183]
  114511912: calmodulin-1-like [K02183]
  114513363: calmodulin-1-like [K02183]
  CASP3 (114508735): caspase-3 [K02187; EC 3.4.22.56]
  CHEK1 (114509510): serine/threonine-protein kinase Chk1 isoform X1 [K02216; EC 2.7.11.1]
  FADD (114489990): FAS-associated death domain protein [K02373]
  NFKB1 (114492465): nuclear factor NF-kappa-B p105 subunit isoform X3 [K02580]
  PIK3R3 (114496100): phosphatidylinositol 3-kinase regulatory subunit gamma isoform X1 [K02649]
  PIK3R1 (114501063): phosphatidylinositol 3-kinase regulatory subunit alpha isoform X1 [K02649]
  PIK3R2 (114502559): phosphatidylinositol 3-kinase regulatory subunit beta [K02649]
  PRKCA (114502829): protein kinase C alpha type [K02677; EC 2.7.11.13]
  HRAS (114499504): GTPase HRas isoform X2 [K02833]
  RIPK1 (114497608): receptor-interacting serine/threonine-protein kinase 1 isoform X1 [K02861; EC 2.7.11.1]
  114508802: LOW QUALITY PROTEIN: S-phase kinase-associated protein 1-like [K03094]
  SKP1 (114509558): S-phase kinase-associated protein 1 [K03094]
  TNF (114495334): tumor necrosis factor isoform X1 [K03156]
  TNFRSF1A (114514124): tumor necrosis factor receptor superfamily member 1A [K03158]
  TRADD (114488446): tumor necrosis factor receptor type 1-associated DEATH domain protein isoform X1 [K03171]
  TRAF2 (114504307): TNF receptor-associated factor 2 [K03173; EC 2.3.2.27]
  TRAF6 (114500758): TNF receptor-associated factor 6 [K03175; EC 2.3.2.27]
  CUL1 (114508034): cullin-1 [K03347]
  BTRC (114496409): F-box/WD repeat-containing protein 1A isoform X3 [K03362]
  FBXW11 (114509949): F-box/WD repeat-containing protein 11 isoform X1 [K03362]
  RBX1 (114513192): E3 ubiquitin-protein ligase RBX1 [K03868; EC 2.3.2.32]
  114498733: LOW QUALITY PROTEIN: elongin-C-like [K03872]
  ELOC (114501631): elongin-C [K03872]
  ELOB (114495631): elongin-B isoform X1 [K03873]
  114501604: C-C chemokine receptor type 5 [K04180]
  CXCR4 (114494698): C-X-C chemokine receptor type 4 [K04189]
  GNG12 (114497469): guanine nucleotide-binding protein G(I)/G(S)/G(O) subunit gamma-12 [K04347]
  GNG14 (114503935): putative guanine nucleotide-binding protein G(I)/G(S)/G(O) subunit gamma-14 isoform X2 [K04347]
  PPP3CA (114492341): serine/threonine-protein phosphatase 2B catalytic subunit alpha isoform isoform X1 [K04348; EC 3.1.3.16]
  PPP3CB (114497754): serine/threonine-protein phosphatase 2B catalytic subunit beta isoform isoform X4 [K04348; EC 3.1.3.16]
  PPP3CC (114503003): serine/threonine-protein phosphatase 2B catalytic subunit gamma isoform isoform X2 [K04348; EC 3.1.3.16]
  RAF1 (114501905): RAF proto-oncogene serine/threonine-protein kinase [K04366; EC 2.7.11.1]
  MAP2K1 (114491735): dual specificity mitogen-activated protein kinase kinase 1 isoform X1 [K04368; EC 2.7.12.2]
  MAP2K2 (114503388): dual specificity mitogen-activated protein kinase kinase 2 [K04369; EC 2.7.12.2]
  MAPK3 (114496946): mitogen-activated protein kinase 3 [K04371; EC 2.7.11.24]
  MAPK1 (114510156): mitogen-activated protein kinase 1 [K04371; EC 2.7.11.24]
  FOS (114493153): proto-oncogene c-Fos [K04379]
  FASLG (114512032): tumor necrosis factor ligand superfamily member 6 [K04389]
  FAS (114497076): tumor necrosis factor receptor superfamily member 6 [K04390]
  RAC1 (114509515): ras-related C3 botulinum toxin substrate 1 isoform X1 [K04392]
  CASP8 (114494575): caspase-8 isoform X1 [K04398; EC 3.4.22.61]
  CASP9 (114497767): caspase-9 [K04399; EC 3.4.22.62]
  TAB1 (114513395): TGF-beta-activated kinase 1 and MAP3K7-binding protein 1 isoform X2 [K04403]
  TAB2 (114495234): TGF-beta-activated kinase 1 and MAP3K7-binding protein 2 isoform X2 [K04404]
  PAK1 (114498660): serine/threonine-protein kinase PAK 1 [K04409; EC 2.7.11.1]
  114505396: serine/threonine-protein kinase PAK 1-like [K04409; EC 2.7.11.1]
  PAK2 (114491113): serine/threonine-protein kinase PAK 2 [K04410; EC 2.7.11.1]
  MAP3K7 (114493958): mitogen-activated protein kinase kinase kinase 7 isoform X1 [K04427; EC 2.7.11.25]
  MAP2K7 (114515070): dual specificity mitogen-activated protein kinase kinase 7 isoform X1 [K04431; EC 2.7.12.2]
  MAP2K3 (114515272): dual specificity mitogen-activated protein kinase kinase 3 [K04432; EC 2.7.12.2]
  MAP2K6 (114503069): dual specificity mitogen-activated protein kinase kinase 6 isoform X2 [K04433; EC 2.7.12.2]
  CRK (114502362): adapter molecule crk isoform X1 [K04438]
  CRKL (114509191): crk-like protein [K04438]
  MAPK10 (114492422): mitogen-activated protein kinase 10 isoform X1 [K04440; EC 2.7.11.24]
  MAPK8 (114496029): mitogen-activated protein kinase 8 [K04440; EC 2.7.11.24]
  MAPK9 (114509631): mitogen-activated protein kinase 9 isoform X2 [K04440; EC 2.7.11.24]
  MAPK14 (114493876): mitogen-activated protein kinase 14 isoform X1 [K04441; EC 2.7.11.24]
  MAPK13 (114493878): mitogen-activated protein kinase 13 isoform X2 [K04441; EC 2.7.11.24]
  MAPK12 (114513098): mitogen-activated protein kinase 12 [K04441; EC 2.7.11.24]
  MAPK11 (114513304): mitogen-activated protein kinase 11 isoform X2 [K04441; EC 2.7.11.24]
  NFATC1 (114506388): LOW QUALITY PROTEIN: nuclear factor of activated T-cells, cytoplasmic 1 [K04446]
  JUN (114496428): transcription factor AP-1 [K04448]
  AKT1 (114492688): RAC-alpha serine/threonine-protein kinase [K04456; EC 2.7.11.1]
  AKT2 (114510957): RAC-beta serine/threonine-protein kinase [K04456; EC 2.7.11.1]
  AKT3 (114512350): RAC-gamma serine/threonine-protein kinase [K04456; EC 2.7.11.1]
  CHUK (114496345): inhibitor of nuclear factor kappa-B kinase subunit alpha isoform X1 [K04467; EC 2.7.11.10]
  GNAO1 (114488237): guanine nucleotide-binding protein G(o) subunit alpha isoform X1 [K04534]
  GNB1 (114497196): guanine nucleotide-binding protein G(I)/G(S)/G(T) subunit beta-1 [K04536]
  GNB2 (114496264): guanine nucleotide-binding protein G(I)/G(S)/G(T) subunit beta-2 isoform X1 [K04537]
  GNB4 (114490635): guanine nucleotide-binding protein subunit beta-4 [K04538]
  GNB5 (114492968): guanine nucleotide-binding protein subunit beta-5 isoform X2 [K04539]
  GNG3 (114499738): guanine nucleotide-binding protein G(I)/G(S)/G(O) subunit gamma-3 [K04540]
  GNG4 (114512408): guanine nucleotide-binding protein G(I)/G(S)/G(O) subunit gamma-4 [K04541]
  114491310: guanine nucleotide-binding protein G(I)/G(S)/G(O) subunit gamma-5-like [K04542]
  GNG5 (114497279): guanine nucleotide-binding protein G(I)/G(S)/G(O) subunit gamma-5 [K04542]
  114503330: guanine nucleotide-binding protein G(I)/G(S)/G(O) subunit gamma-5-like [K04542]
  114503354: guanine nucleotide-binding protein G(I)/G(S)/G(O) subunit gamma-5-like [K04542]
  114509205: guanine nucleotide-binding protein G(I)/G(S)/G(O) subunit gamma-5-like [K04542]
  GNG7 (114504035): guanine nucleotide-binding protein G(I)/G(S)/G(O) subunit gamma-7 [K04543]
  GNG8 (114511666): guanine nucleotide-binding protein G(I)/G(S)/G(O) subunit gamma-8 [K04544]
  GNG10 (114510782): guanine nucleotide-binding protein G(I)/G(S)/G(O) subunit gamma-10 [K04545]
  118501090: guanine nucleotide-binding protein G(I)/G(S)/G(O) subunit gamma-10 [K04545]
  GNG11 (114507650): guanine nucleotide-binding protein G(I)/G(S)/G(O) subunit gamma-11 [K04546]
  GNG13 (114498108): guanine nucleotide-binding protein G(I)/G(S)/G(O) subunit gamma-13 [K04547]
  GNGT1 (114508174): guanine nucleotide-binding protein G(T) subunit gamma-T1 [K04548]
  GNGT2 (114504102): guanine nucleotide-binding protein G(I)/G(S)/G(O) subunit gamma-T2 [K04549]
  BCL2L1 (114506927): bcl-2-like protein 1 [K04570]
  GNAI3 (114488966): guanine nucleotide-binding protein G(i) subunit alpha [K04630]
  GNAI2 (114501423): guanine nucleotide-binding protein G(i) subunit alpha-2 [K04630]
  GNAI1 (114507572): guanine nucleotide-binding protein G(i) subunit alpha-1 [K04630]
  GNAQ (114508313): LOW QUALITY PROTEIN: guanine nucleotide-binding protein G(q) subunit alpha [K04634]
  GNA11 (114502886): guanine nucleotide-binding protein subunit alpha-11 [K04635]
  RPS6KB2 (114499422): ribosomal protein S6 kinase beta-2 [K04688; EC 2.7.11.1]
  RPS6KB1 (114502684): ribosomal protein S6 kinase beta-1 isoform X1 [K04688; EC 2.7.11.1]
  BID (114508724): BH3-interacting domain death agonist [K04726]
  ATM (114498399): LOW QUALITY PROTEIN: serine-protein kinase ATM [K04728; EC 2.7.11.1]
  MYD88 (114501591): myeloid differentiation primary response protein MyD88 isoform X1 [K04729]
  IRAK1 (114505021): interleukin-1 receptor-associated kinase 1 isoform X3 [K04730; EC 2.7.11.1]
  IRAK4 (114514079): interleukin-1 receptor-associated kinase 4 [K04733; EC 2.7.11.1]
  NFKBIA (114492937): NF-kappa-B inhibitor alpha [K04734]
  RELA (114499888): transcription factor p65 [K04735]
  ITPR1 (114501461): LOW QUALITY PROTEIN: inositol 1,4,5-trisphosphate receptor type 1 [K04958]
  ITPR2 (114513086): inositol 1,4,5-trisphosphate receptor type 2 isoform X1 [K04959]
  ITPR3 (114493819): inositol 1,4,5-trisphosphate receptor type 3 isoform X2 [K04960]
  TNFRSF1B (114497620): tumor necrosis factor receptor superfamily member 1B [K05141]
  TBK1 (114513223): LOW QUALITY PROTEIN: serine/threonine-protein kinase TBK1 [K05410; EC 2.7.11.10]
  IRF3 (114511489): interferon regulatory factor 3 [K05411]
  114490401: interferon alpha [K05414]
  114490854: interferon alpha [K05414]
  114502765: interferon alpha [K05414]
  114502773: interferon alpha [K05414]
  114503306: interferon alpha [K05414]
  IFNB1 (114512515): interferon beta [K05415]
  TAP1 (114494744): antigen peptide transporter 1 isoform X1 [K05653; EC 7.4.2.14]
  TAP2 (114494714): antigen peptide transporter 2 isoform X2 [K05654; EC 7.4.2.14]
  PTK2 (114514474): focal adhesion kinase 1 isoform X9 [K05725; EC 2.7.10.2]
  PAK3 (114504769): serine/threonine-protein kinase PAK 3 isoform X1 [K05733; EC 2.7.11.1]
  PAK4 (114511150): serine/threonine-protein kinase PAK 4 isoform X1 [K05734; EC 2.7.11.1]
  PAK6 (114493363): serine/threonine-protein kinase PAK 6 [K05735; EC 2.7.11.1]
  PAK5 (114507070): serine/threonine-protein kinase PAK 5 [K05736; EC 2.7.11.1]
  LIMK1 (114497639): LIM domain kinase 1 isoform X1 [K05743; EC 2.7.11.1]
  LIMK2 (114509199): LIM domain kinase 2 isoform X2 [K05744; EC 2.7.11.1]
  PXN (114509620): paxillin isoform X1 [K05760]
  CFL2 (114491739): cofilin-2 isoform X1 [K05765]
  CFL1 (114499636): cofilin-1 [K05765]
  114505542: LOW QUALITY PROTEIN: cofilin-1-like [K05765]
  114505677: LOW QUALITY PROTEIN: cofilin-1-like [K05765]
  PLCG2 (114488244): 1-phosphatidylinositol 4,5-bisphosphate phosphodiesterase gamma-2 isoform X2 [K05859; EC 3.1.4.11]
  CDC25C (114509524): M-phase inducer phosphatase 3 isoform X1 [K05867; EC 3.1.3.48]
  CCNB1 (114507558): G2/mitotic-specific cyclin-B1 [K05868]
  PTK2B (114502461): protein-tyrosine kinase 2-beta isoform X1 [K05871; EC 2.7.10.2]
  PPP3R1 (114498589): calcineurin subunit B type 1 isoform X1 [K06268]
  PPP3R2 (114512239): calcineurin subunit B type 2 [K06268]
  CD3D (114500133): T-cell surface glycoprotein CD3 delta chain [K06450]
  CD3E (114499775): T-cell surface glycoprotein CD3 epsilon chain [K06451]
  CD3G (114499914): T-cell surface glycoprotein CD3 gamma chain [K06452]
  CD247 (118498139): T-cell surface glycoprotein CD3 zeta chain isoform X1 [K06453]
  CD4 (114513512): T-cell surface glycoprotein CD4 [K06454]
  WEE1 (114499396): wee1-like protein kinase isoform X1 [K06632; EC 2.7.11.1]
  WEE2 (114508124): LOW QUALITY PROTEIN: wee1-like protein kinase 2 [K06632; EC 2.7.11.1]
  ATR (114490915): serine/threonine-protein kinase ATR isoform X1 [K06640; EC 2.7.11.1]
  BST2 (114503728): bone marrow stromal cell antigen 2 [K06731]
  114489982: class I histocompatibility antigen, Gogo-B*0101 alpha chain-like isoform X1 [K06751]
  114490215: patr class I histocompatibility antigen, A-126 alpha chain-like isoform X1 [K06751]
  114493833: patr class I histocompatibility antigen, A-126 alpha chain-like isoform X1 [K06751]
  114493857: patr class I histocompatibility antigen, A-2 alpha chain-like isoform X2 [K06751]
  114493871: patr class I histocompatibility antigen, A-126 alpha chain-like [K06751]
  114493931: patr class I histocompatibility antigen, A-126 alpha chain-like isoform X1 [K06751]
  114493932: patr class I histocompatibility antigen, A-126 alpha chain-like isoform X1 [K06751]
  114494996: class I histocompatibility antigen, Gogo-OKO alpha chain-like isoform X2 [K06751]
  114509744: BOLA class I histocompatibility antigen, alpha chain BL3-7-like [K06751]
  114510722: class I histocompatibility antigen, Gogo-B*0102 alpha chain-like [K06751]
  114510724: class I histocompatibility antigen, Gogo-C*0202 alpha chain-like [K06751]
  114510729: HLA class I histocompatibility antigen, alpha chain F-like isoform X2 [K06751]
  114510738: popy class I histocompatibility antigen, alpha chain E-like [K06751]
  114510739: patr class I histocompatibility antigen, A-2 alpha chain-like [K06751]
  114510746: patr class I histocompatibility antigen, A-2 alpha chain-like isoform X2 [K06751]
  114510749: patr class I histocompatibility antigen, A-2 alpha chain-like [K06751]
  114510755: patr class I histocompatibility antigen, A-2 alpha chain-like [K06751]
  114510758: patr class I histocompatibility antigen, A-2 alpha chain-like [K06751]
  114510761: LOW QUALITY PROTEIN: class I histocompatibility antigen, Gogo-B*0201 alpha chain-like [K06751]
  114510764: patr class I histocompatibility antigen, A-2 alpha chain-like [K06751]
  114510766: HLA class I histocompatibility antigen, alpha chain F-like [K06751]
  114510783: patr class I histocompatibility antigen, A-126 alpha chain-like [K06751]
  114510788: patr class I histocompatibility antigen, A-2 alpha chain-like [K06751]
  114510832: patr class I histocompatibility antigen, A-126 alpha chain-like [K06751]
  114510833: patr class I histocompatibility antigen, A-2 alpha chain-like [K06751]
  114510835: patr class I histocompatibility antigen, A-126 alpha chain-like isoform X2 [K06751]
  114510837: HLA class I histocompatibility antigen, alpha chain G-like [K06751]
  114510838: HLA class I histocompatibility antigen, alpha chain G-like [K06751]
  114510840: patr class I histocompatibility antigen, A-2 alpha chain-like isoform X2 [K06751]
  114510842: patr class I histocompatibility antigen, A-2 alpha chain-like [K06751]
  114510843: LOW QUALITY PROTEIN: patr class I histocompatibility antigen, alpha chain E-like [K06751]
  114510844: patr class I histocompatibility antigen, A-2 alpha chain-like [K06751]
  114510850: patr class I histocompatibility antigen, A-2 alpha chain-like isoform X1 [K06751]
  114510923: patr class I histocompatibility antigen, alpha chain E-like isoform X1 [K06751]
  114510968: patr class I histocompatibility antigen, A-2 alpha chain-like [K06751]
  MTOR (114496034): serine/threonine-protein kinase mTOR [K07203; EC 2.7.11.1]
  IKBKB (114508493): inhibitor of nuclear factor kappa-B kinase subunit beta isoform X1 [K07209; EC 2.7.11.10]
  IKBKG (114504586): NF-kappa-B essential modulator isoform X1 [K07210]
  GNB3 (114512641): guanine nucleotide-binding protein G(I)/G(S)/G(T) subunit beta-3 [K07825]
  GNG2 (114492498): guanine nucleotide-binding protein G(I)/G(S)/G(O) subunit gamma-2 [K07826]
  KRAS (114512682): GTPase KRas isoform X1 [K07827]
  NRAS (114489186): GTPase NRas [K07828]
  RAC2 (114513229): ras-related C3 botulinum toxin substrate 2 [K07860]
  RAC3 (114503040): ras-related C3 botulinum toxin substrate 3 isoform X1 [K07861]
  B2M (114493432): beta-2-microglobulin [K08055]
  PDIA3 (114491605): protein disulfide-isomerase A3 [K08056; EC 5.3.4.1]
  CALR (114502714): calreticulin [K08057]
  TAPBP (114493978): TAP binding protein (tapasin) [K08058]
  114499664: cytochrome c-like [K08738]
  114506519: cytochrome c-like [K08738]
  114506811: cytochrome c-like [K08738]
  114508100: cytochrome c [K08738]
  TRAF5 (114511917): TNF receptor-associated factor 5 isoform X2 [K09849]
  TLR2 (114503036): toll-like receptor 2 [K10159]
  TLR4 (114510836): toll-like receptor 4 isoform X2 [K10160]
  CUL4B (114505306): cullin-4B isoform X7 [K10609]
  CUL4A (114508469): cullin-4A [K10609]
  DDB1 (114500273): DNA damage-binding protein 1 [K10610]
  114493325: RING-box protein 2-like [K10611]
  RNF7 (114502116): RING-box protein 2 isoform X1 [K10611]
  CUL5 (114498538): cullin-5 [K10612]
  114500409: tripartite motif-containing protein 5-like [K10648; EC 2.3.2.27]
  DCAF1 (114501518): DDB1- and CUL4-associated factor 1 [K11789; EC 2.7.11.1]
  AP1G1 (114488157): AP-1 complex subunit gamma-1 [K12391]
  AP1G2 (114492455): AP-1 complex subunit gamma-1 [K12391]
  AP1B1 (114509192): AP-1 complex subunit beta-1 [K12392]
  AP1M1 (114503342): AP-1 complex subunit mu [K12393]
  AP1M2 (114503998): AP-1 complex subunit mu [K12393]
  AP1S1 (114494621): AP-1 complex subunit sigma 1/2 [K12394]
  AP1S2 (114504636): AP-1 complex subunit sigma 1/2 [K12394]
  AP1S3 (114495239): AP-1 complex subunit sigma-3 [K12395]
  STING1 (114509793): stimulator of interferon genes protein isoform X1 [K12654]
  BAK1 (114494928): LOW QUALITY PROTEIN: bcl-2 homologous antagonist/killer [K14021]
  NFATC2 (114506923): nuclear factor of activated T-cells, cytoplasmic 2 isoform X2 [K17332]
  NFATC3 (114488255): nuclear factor of activated T-cells, cytoplasmic 3 isoform X1 [K17333]
  NFATC4 (114491690): nuclear factor of activated T-cells, cytoplasmic 4 [K17334]
  CGAS (114495020): cyclic GMP-AMP synthase isoform X1 [K17834; EC 2.7.7.86]
  114488392: DNA dC->dU-editing enzyme APOBEC-3F-like [K18750; EC 3.5.4.-]
  114513938: DNA dC->dU-editing enzyme APOBEC-3G-like [K18750; EC 3.5.4.-]
  118498588: DNA dC->dU-editing enzyme APOBEC-3F-like [K18750; EC 3.5.4.-]
  PRKCB (114494685): LOW QUALITY PROTEIN: protein kinase C beta type [K19662; EC 2.7.11.13]
  PRKCG (114511158): protein kinase C gamma type [K19663; EC 2.7.11.13]
  CCNB2 (114492336): G2/mitotic-specific cyclin-B2 isoform X1 [K21770]
  CCNB3 (114505333): G2/mitotic-specific cyclin-B3 isoform X2 [K21771]
  SAMHD1 (114506362): deoxynucleoside triphosphate triphosphohydrolase SAMHD1 [K22544; EC 3.1.5.-]
  TAPBPL (114513910): tapasin-related protein [K28445]
